L-lysine degradation via saccharopine pathway in Canicola haemoglobinophilus

Class: Amino-acid degradation. Proteins placed by automatic annotation (unreviewed entries).

Sub-pathway: glutaryl-CoA from L-lysine
Step 6 of 6: dihydrolipoyllysine-residue succinyltransferase (EC 2.3.1.61). Genes: sucB (NCTC1659_01733, A0A1V4B3N2)
  N(6)-[(R)-dihydrolipoyl]-L-lysyl-[protein] + succinyl-CoA = N(6)-[(R)-S(8)-succinyldihydrolipoyl]-L-lysyl-[protein] + CoA [RHEA:15213]
